RNA biosynthesis > transcriptional regulation > C2C2 transcription factor superfamily > transcription factor (BBX-CO)
Amborella trichopoda, MapMan bin assignment (PLAZA 5.0)

Identifier: 15.5.1.2
Parent bin: RNA biosynthesis > transcriptional regulation > C2C2 transcription factor superfamily

Genes assigned to this bin (8):
ATR0691G129, ATR0751G075, ATR1133G053, ATR0582G183, ATR0580G367, ATR0743G164, ATR0053G049, ATR0626G357
